Pathway: Alanine, aspartate and glutamate metabolism - Polaribacter cellanae
KEGG pathway pcea00250
Organism: Polaribacter cellanae (Prokaryotes > Bacteria > Bacteroidota > Polaribacter)
Genes are placed on KEGG's reference pathway by orthology. The organism may not use every step.
Only part of this genome's gene assignments is listed here.
Class: Metabolism > Amino acid metabolism

## Reactions
* Succinate semialdehyde => Succinate. Succinate semialdehyde + NAD+ + H2O <=> Succinate + NADH + H+ (R00713, EC 1.2.1.16). Catalysed by succinate-semialdehyde dehydrogenase / glutarate-semialdehyde dehydrogenase: J3359_02190.
* Succinate semialdehyde => Succinate. Succinate semialdehyde + NADP+ + H2O <=> Succinate + NADPH + H+ (R00714, EC 1.2.1.16, 1.2.1.79). Catalysed by succinate-semialdehyde dehydrogenase / glutarate-semialdehyde dehydrogenase: J3359_02190.
* L-Glutamate <=> Ammonia + 2-Oxoglutarate. L-Glutamate + NADP+ + H2O <=> 2-Oxoglutarate + Ammonia + NADPH + H+ (R00248, EC 1.4.1.13, 1.4.1.4). Catalysed by glutamate dehydrogenase (NADP+): gdhA (J3359_11145); glutamate synthase (NADPH) large chain: gltB (J3359_17120); glutamate synthase (NADPH) small chain: J3359_17115.
* L-Glutamine + 2-Oxoglutarate => L-Glutamate. 2 L-Glutamate + NADP+ <=> L-Glutamine + 2-Oxoglutarate + NADPH + H+ (R00114, EC 1.4.1.13). Catalysed by glutamate synthase (NADPH) large chain: gltB; glutamate synthase (NADPH) small chain: J3359_17115.
* L-Glutamate => L-Glutamine. ATP + L-Glutamate + Ammonia <=> ADP + Orthophosphate + L-Glutamine (R00253, EC 6.3.1.2). Catalysed by glutamine synthetase: J3359_05650, J3359_05655.
* L-Glutamine => Ammonia + L-Glutamate. L-Glutamine + H2O <=> L-Glutamate + Ammonia (R00256, EC 6.3.5.5). Catalysed by carbamoyl-phosphate synthase large subunit: carB (J3359_00975); carbamoyl-phosphate synthase small subunit: carA (J3359_06640).
* L-Glutamine => Carbamoyl phosphate. 2 ATP + L-Glutamine + HCO3- + H2O <=> 2 ADP + Orthophosphate + L-Glutamate + Carbamoyl phosphate (R00575, EC 6.3.5.5). Catalysed by carbamoyl-phosphate synthase large subunit: carB; carbamoyl-phosphate synthase small subunit: carA.
* 2-Oxoglutaramate => 2-Oxoglutarate. 2-Oxoglutaramate + H2O <=> 2-Oxoglutarate + Ammonia (R00269, EC 3.5.1.3). Catalysed by omega-amidase: J3359_07880.
* L-Glutamine => D-Glucosamine 6-phosphate. L-Glutamine + D-Fructose 6-phosphate <=> L-Glutamate + D-Glucosamine 6-phosphate (R00768, EC 2.6.1.16). Catalysed by glutamine---fructose-6-phosphate transaminase (isomerizing): glmS (J3359_12325).
* L-Glutamine => 5-Phosphoribosylamine. 5-Phosphoribosylamine + Diphosphate + L-Glutamate <=> L-Glutamine + 5-Phospho-alpha-D-ribose 1-diphosphate + H2O (R01072, EC 2.4.2.14). Catalysed by amidophosphoribosyltransferase: J3359_07135.
* (S)-1-Pyrroline-5-carboxylate <=> L-Glutamate. (S)-1-Pyrroline-5-carboxylate + NAD+ + 2 H2O <=> L-Glutamate + NADH + H+ (R00707, EC 1.2.1.88). Catalysed by 1-pyrroline-5-carboxylate dehydrogenase: pruA (J3359_13850).
* (S)-1-Pyrroline-5-carboxylate <=> L-Glutamate. (S)-1-Pyrroline-5-carboxylate + NADP+ + 2 H2O <=> L-Glutamate + NADPH + H+ (R00708, EC 1.2.1.88). Catalysed by 1-pyrroline-5-carboxylate dehydrogenase: pruA.
* Pyruvate => L-Alanine. L-Alanine + NAD+ + H2O <=> Pyruvate + Ammonia + NADH + H+ (R00396, EC 1.4.1.1). Catalysed by alanine dehydrogenase: J3359_03010.
* 2-Oxosuccinamate => Oxaloacetate. 2-Oxosuccinamate + H2O <=> Oxaloacetate + Ammonia (R00348, EC 3.5.1.3). Catalysed by omega-amidase: J3359_07880.
* L-Aspartate <=> Oxaloacetate. L-Aspartate + 2-Oxoglutarate <=> Oxaloacetate + L-Glutamate (R00355, EC 2.6.1.1). Catalysed by aspartate aminotransferase: J3359_01045, J3359_15255.
* L-Aspartate => Oxaloacetate. L-Aspartate + H2O + Oxygen <=> Oxaloacetate + Ammonia + Hydrogen peroxide (R00357, EC 1.4.3.16). Catalysed by L-aspartate oxidase: nadB (J3359_11665).
* L-Asparagine => L-Aspartate. L-Asparagine + H2O <=> L-Aspartate + Ammonia (R00485, EC 3.5.1.1). Catalysed by L-asparaginase: J3359_12535; L-asparaginase / beta-aspartyl-peptidase: J3359_12175.
* L-Aspartate <=> L-Asparagine. ATP + L-Aspartate + L-Glutamine + H2O <=> AMP + Diphosphate + L-Asparagine + L-Glutamate (R00578, EC 6.3.5.4). Catalysed by asparagine synthase (glutamine-hydrolysing): asnB (J3359_01910).
* L-Aspartate => N6-(1,2-Dicarboxyethyl)-AMP. GTP + IMP + L-Aspartate <=> GDP + Orthophosphate + N6-(1,2-Dicarboxyethyl)-AMP (R01135, EC 6.3.4.4). Catalysed by adenylosuccinate synthase: J3359_02580.
* N6-(1,2-Dicarboxyethyl)-AMP => Fumarate. N6-(1,2-Dicarboxyethyl)-AMP <=> Fumarate + AMP (R01083, EC 4.3.2.2). Catalysed by adenylosuccinate lyase: purB (J3359_04190).
* L-Aspartate => N-Carbamoyl-L-aspartate. Carbamoyl phosphate + L-Aspartate <=> Orthophosphate + N-Carbamoyl-L-aspartate (R01397, EC 2.1.3.2). Catalysed by aspartate carbamoyltransferase catalytic subunit: J3359_16115.
* L-Aspartate => N-(L-Arginino)succinate. ATP + L-Citrulline + L-Aspartate <=> AMP + Diphosphate + N-(L-Arginino)succinate (R01954, EC 6.3.4.5). Catalysed by argininosuccinate synthase: J3359_04350.
* N-(L-Arginino)succinate => Fumarate. N-(L-Arginino)succinate <=> Fumarate + L-Arginine (R01086, EC 4.3.2.1). Catalysed by argininosuccinate lyase: argH (J3359_04385).
